Sulfur metabolism in Sus scrofa

Class: Energy metabolism. Proteins placed by automatic annotation (unreviewed entries).

Member: sulfite oxidase (EC 1.8.3.1). Genes: SUOX (F1SPH2)
  sulfite + O2 + H2O = sulfate + H2O2 [RHEA:24600]
